Candesartan cilexetil Action Pathway (SMP0126016, PW127590)

Organism: Homo sapiens
Category: Metabolite Pathway / Drug Action

Summary
This drug is administered as the prodrug (candesartan cilexetil), this molecule is quickly converted in candesartan, the active metabolite while it is absorbed in the gastrointestinal tract (ester hydrolosis). Candesartan selectively inhibits the binding of angiotensin II to Type-1 angiotensin II receptors (AT1) in vascular smooth muscle and adrenal glands. In consequence of this interaction, AT1-mediated vasoconstrictive and aldosterone-secreting effects of angiotensin II are inhibited (inhibition of the RAAS). The last inhibition may increase sodium and water excretion while decresing the excretion of potassium. During sympathetic stimulation or when renal blood pressure or blood flow is reduced, renin comes in the blood by the granular cells (kidneys). This protein cleaves the angiotensinogen to angiotensin I, which is cleaved by angiotensin converting enzyme (ACE) to angiotensin II. Angiotensin II increases blood pressure by increasing sodium and water reabsorption in the kidneys via aldosterone secretion. Angiotensin II can bind two receptors: type-1 angiotensin II receptor (AT1) and type-2 angiotensin II receptor (AT2). AT1, a G-protein coupled receptor, mediates the vasoconstrictive and aldosterone-secreting effects of angiotensin II. Candesartan cilexetil is available as a tablet.

Proteins
Type-1 angiotensin II receptor (AGTR1, P30556); Excitatory amino acid transporter 3 (SLC1A1, P43005); Cathepsin G (CTSG, P08311); Chymase (CMA1, P23946); Angiotensinogen (AGT, P01019); Renin (REN, P00797); Angiotensin-converting enzyme (ACE, P12821); Transporter

Genes in the diagram
GRIN2A

Compounds and other labels in the diagram
Activation; Aldosterone; Angiotensin I; Angiotensin II; Benazepril; Candesartan; Chloride ion; Hydrogen Ion; Inhibition; L-Glutamic acid; Liver; Sodium; Vasopressin; Water; Zinc (II) ion

Reactions among these elements
1. Angiotensin I => Angiotensin II; catalyst: Angiotensin-converting enzyme (ACE), Chymase (CMA1), Cathepsin G (CTSG)

References
PMID 29126136, PMID 9892163, PMID 10968199, PMID 19563275, PMID 17588300, PMID 19436650, PMID 28796934, PMID 1649623, PMID 10769174, PMID 10969042, PMID 3304423, PMID 2569462, PMID 15489334, PMID 6089875, PMID 2924688, PMID 1692023